Organism: Vidua macroura. Proteins placed by automatic annotation (unreviewed entries).

Member: purine-nucleoside phosphorylase (EC 2.4.2.1). Genes: Pnp (VIDMAC_R09373, A0A852EFJ0)
  inosine + phosphate = alpha-D-ribose 1-phosphate + hypoxanthine [RHEA:27646]
  guanosine + phosphate = alpha-D-ribose 1-phosphate + guanine [RHEA:13233]
  2'-deoxyinosine + phosphate = 2-deoxy-alpha-D-ribose 1-phosphate + hypoxanthine [RHEA:27750]
  2'-deoxyguanosine + phosphate = 2-deoxy-alpha-D-ribose 1-phosphate + guanine [RHEA:27738]

Pathway: purine nucleoside salvage (purine metabolism) in Vidua macroura.
